One subsystem of EMBL GEMs Mycobacterium lentiflavum CSUR P1491, a genome-scale metabolic model of Mycobacterium lentiflavum CSUR P1491: 3 reactions and 10 genes.
The model file names no subsystems; reactions are grouped by the subsystem or pathway that their identifiers have in BiGG, VMH, KEGG or MetaCyc, so a group may be only a fragment of its pathway.

1. Acyl-CoA dehydrogenase (butanoyl-CoA), EC 1.3.99.2
   Crotonoyl-CoA + H+ + NADH => Butanoyl-CoA + NAD+  (cytosol)
   Genes: WP_090600603.1 or WP_090600709.1 or WP_090601898.1 or WP_090604714.1

2. Acyl-CoA dehydrogenase (hexanoyl-CoA), EC 1.3.1.44
   H+ + Trans-Hex-2-enoyl-CoA + NADH => Hexanoyl-CoA (n-C6:0CoA) + NAD+  (cytosol)
   Genes: WP_090600709.1 or WP_090601898.1

3. Fatty acid  CoA ligase  tetradecanoate
   ATP + CoA + Tetradecanoate (n-C14:0) => AMP + Diphosphate + Tetradecanoyl-CoA (n-C14:0CoA)  (cytosol)
   Genes: WP_090598346.1 or WP_090598894.1 or WP_090600776.1 or WP_090602572.1 or WP_090604040.1 or WP_090609791.1

Genes: WP_090600603.1, WP_090600709.1, WP_090601898.1, WP_090604714.1, WP_090598346.1, WP_090598894.1, WP_090600776.1, WP_090602572.1, WP_090604040.1, WP_090609791.1

Subsystem: Fatty Acid Degradation